Carbohydrate-active enzymes of one genome, by CAZy family (locus or protein name [GenBank protein]).
Glycoside Hydrolases (GH) in 14 proteins; GlycosylTransferases (GT) in 23 proteins; Carbohydrate Esterases (CE) in 1 proteins; Carbohydrate-Binding Modules (CBM) in 7 proteins

GH3
  RRV97_06765 (NagZ) [WNS82694.1]
GH13
  RRV97_03715 [WNS84244.1]
GH23
  RRV97_05455 [WNS84562.1]
  RRV97_04890 [WNS84464.1]
GH23+CBM50+CBM50+CBM50
  RRV97_01635 [WNS83862.1]
GH65
  RRV97_00805 [WNS83705.1]
GH77+CBM48+GH13
  RRV97_05365 (GlgB) [WNS84547.1]
GH87
  RRV97_02820 [WNS84084.1]
GH102
  RRV97_09445 [WNS83197.1]
GH103
  RRV97_06510 (MltB) [WNS82652.1]
GH108
  RRV97_01215 [WNS83780.1]
GHnc
  RRV97_09470 [WNS83201.1]
GT2
  RRV97_07615 [WNS82852.1]
  RRV97_02200 [WNS83967.1]
  RRV97_08775 [WNS83069.1]
  RRV97_06345 [WNS82620.1]
GT2+GT2
  RRV97_04540 [WNS84402.1]
GT4
  RRV97_11240 [WNS83523.1]
  RRV97_05765 [WNS82510.1]
  RRV97_11235 [WNS83522.1]
GT8
  RRV97_10990 (fragment) [WNS83477.1]
  RRV97_11380 [WNS83545.1]
GT9
  RRV97_07505 (RfaQ) [WNS82832.1]
  RRV97_09335 (WaaC) [WNS83176.1]
  RRV97_04510 (WaaF) [WNS84397.1]
GT19
  RRV97_08950 (LpxB) [WNS83101.1]
GT28
  RRV97_07905 (MurG) [WNS84642.1]
GT30
  RRV97_08910 (WaaA) [WNS83095.1]
GT35
  RRV97_05355 [WNS84545.1]
GT51
  RRV97_07485 (MtgA) [WNS82828.1]
  RRV97_11280 [WNS83530.1]
GT104
  RRV97_04625 (EarP) [WNS84418.1]
GT107+GT107
  RRV97_08825 (fragment) [WNS83078.1]
GT119
  RRV97_07910 [WNS82910.1]
  RRV97_01580 (RodA) [WNS83851.1]
CE11
  RRV97_09355 (LpxC) [WNS83180.1]
CBM48+GH13
  RRV97_05360 (GlgX) [WNS84546.1]
CBM50
  RRV97_02610 [WNS84043.1]
  RRV97_00885 [WNS83721.1]
  RRV97_02955 [WNS84109.1]
  RRV97_09930 [WNS83285.1]

Together, these records describe Neisseria sp. DTU_2021_1001991_1_SI_NGA_ILE_055.